L-valine biosynthesis

Organism: Dianthus caryophyllus
Source: CarnationCyc enzyme list, placed on PMN pathways by enzyme name (computationally predicted pathway/genome database)

Reactions in order:
1. H+ + 2 pyruvate => (S)-2-acetolactate + CO2 (EC 2.2.1.6; ACETOLACTSYN-RXN)
   enzyme: acetolactate synthase, encoded by DCA24956, DCA24957, DCA24958, DCA17347, DCA17348, DCA17349, DCA17350, DCA25219, DCA37142, DCA37143, DCA44379, DCA39649, DCA8085, DCA56530, DCA8334, DCA8647, DCA8648, DCA12397, DCA43229
2. (S)-2-acetolactate + NADPH + H+ => (2R)-2,3-dihydroxy-3-methylbutanoate + NADP+ (EC 1.1.1.86; ACETOLACTREDUCTOISOM-RXN)
   enzyme: (2R)-2,3-dihydroxy-3-methylbutanoate:NADP+ oxidoreductase (isomerizing), encoded by DCA41012, DCA58972
3. (2R)-2,3-dihydroxy-3-methylbutanoate => 3-methyl-2-oxobutanoate + H2O (EC 4.2.1.9; DIHYDROXYISOVALDEHYDRAT-RXN)
   enzyme: 2,3-dihydroxy-isovalerate dehydratase, encoded by DCA28856, DCA13808
4. L-glutamate + 3-methyl-2-oxobutanoate <=> L-valine + 2-oxoglutarate (EC 2.6.1.42; BRANCHED-CHAINAMINOTRANSFERVAL-RXN)
   no enzyme is linked to this step in the database

Genes (23): DCA24956, DCA24957, DCA24958, DCA17347, DCA17348, DCA17349, DCA17350, DCA25219, DCA37142, DCA37143, DCA44379, DCA39649, DCA8085, DCA56530, DCA8334, DCA8647, DCA8648, DCA12397, DCA43229, DCA41012, DCA58972, DCA28856, DCA13808

Identifier: VALSYN-PWY
Pathway class: L-valine Biosynthesis
Part of: superpathway of branched chain amino acid biosynthesis; superpathway of isoleucine and valine biosynthesis
Linked pathways: 3-methyl-2-oxobutanoate -> phosphopantothenate biosynthesis I -> L-alanine biosynthesis I -> L-leucine biosynthesis
Evidence in the reference record: experimental

Summary (from the reference record of this pathway):
All three branched-chain amino acids, leucine, isoleucine and valine, are essential amino acids, which human and animals must obtain from their diet. The biosynthesis pathways in plants are largely inferred from microbial pathways. Valine and leucine are both derived from pyruvate. Their biosynthesis shares the same initial steps. On the other hand, isoleucine is derived from threonine. However, the isoleucine biosynthesis pathway is almost parallel to valine biosynthesis, except for its first step which involves a threonine deaminase. These two pathways share four common enzymes, each enzyme has dual substrate specificity. Many steps in the branched-chain amino acid biosynthesis pathways are commercially significant targets for herbicides. They include threonine deaminase, acetolactate synthase, and ketol-acid reductoisomerase. This pathway occurs in plastids.
